# beta-Alanine metabolism - Bartonella heixiaziensis
KEGG pathway bhx00410
Organism: Bartonella heixiaziensis (Prokaryotes > Bacteria > Alphaproteobacteria > Bartonella)
The steps and any description are KEGG's general ones. This genome's genes are matched to them by orthology.
Only part of this genome's gene assignments is listed here.
Class: Metabolism > Metabolism of other amino acids

Reactions
  beta-Alanine => Pantothenate. ATP + (R)-Pantoate + beta-Alanine <=> AMP + Diphosphate + Pantothenate (R02473, EC 6.3.2.1). Catalysed by pantoate--beta-alanine ligase: panC (ACRPOS_001985).
